FAD biosynthesis in Bacteriovorax stolpii

Class: Cofactor biosynthesis. Proteins placed by automatic annotation (unreviewed entries).

Sub-pathway: FAD from FMN
Step 1 of 1: FAD synthase (EC 2.7.7.2); riboflavin kinase (EC 2.7.1.26). Genes: C0V70_00630 (A0A2K9NPD8)
  FMN + ATP + H(+) = FAD + diphosphate [RHEA:17237]
  riboflavin + ATP = FMN + ADP + H(+) [RHEA:14357]
